IMP biosynthesis via salvage pathway in Bacteroides salyersiae CL02T12C01

Class: Purine metabolism. Proteins placed by automatic annotation (unreviewed entries).

Sub-pathway: IMP from hypoxanthine
Step 1 of 1: hypoxanthine phosphoribosyltransferase (EC 2.4.2.8). Genes: HMPREF1071_00300 (I9TP20)
  IMP + diphosphate = hypoxanthine + 5-phospho-alpha-D-ribose 1-diphosphate [RHEA:17973]
  GMP + diphosphate = guanine + 5-phospho-alpha-D-ribose 1-diphosphate [RHEA:25424]
